Photosynthesis > photophosphorylation > linear electron flow > ferredoxin-NADP reductase (FNR) activity > FNR membrane-tethering > FNR-interacting protein (TIC62)
Actinidia chinensis, MapMan bin assignment (PLAZA 5.0)

Identifier: 1.1.5.2.2.2
Parent bin: Photosynthesis > photophosphorylation > linear electron flow > ferredoxin-NADP reductase (FNR) activity > FNR membrane-tethering

Genes assigned to this bin (2):
- Actinidia00495
- Actinidia12988
